Integrative Analysis of Treg-Glial Interactions
Sus scrofa pathway, WikiPathways WP5561
This pathway was inferred from Homo sapiens pathway WP5561.gpml (WP5561_r139812) with a 97.0% conversion rate.
Classified as: signaling pathway pertinent to the brain and nervous system; signaling pathway

Interaction Between Regulatory T cells, microglia, oligodendrocytes and oligodendrocyte precursor cells

Interactions:
- IL2 leads to Cell proliferation Tregs (PMID 30893423)
- IL2 binds IL2RB:IL2RG:IL2RA complex (PMID 30893423)
- Cell proliferation Tregs leads to AREG
- AREG -- SSTR2
- AREG binds EGFR (PMID 27432879)
- AREG inhibits IL6 (PMID 30893423)
- AREG leads to Microglia phenotipic change: "Reparative microglia" (PMID 38040953)
- EGFR stimulates AREG/EGFR/GSK-3ß pathway (PMID 27432879)
- Microglia phenotipic change: "Reparative microglia" -- (LGALS3, IGF1)
- Microglia phenotipic change: "Reparative microglia" -- (CXCL12, SEMA3F)
- Microglia phenotipic change: "Reparative microglia" -- SPP1
- Microglia phenotipic change: "Reparative microglia" -- CXCL1
- (LGALS3, IGF1) is converted to OPC differentiation
- (CXCL12, SEMA3F) is converted to OPC migration
- SPP1 is converted to OPC proliferation
- CXCL1 inhibits OPC migration
- IL2RB:IL2RG:IL2RA complex modifies (JAK1 {P}, JAK3 {P})
- (JAK1 {P}, JAK3 {P}) stimulates STAT5A {P}:STAT5B complex (PMID 38807592, 36399073)
- STAT5A {P}:STAT5B complex stimulates FOXP3 [nucleus] (PMID 38807592)
- CD80:CD86 complex binds CD28
- MHC/Ag binds TRBC2:TRBC1:TRAC (LOC102158035) complex
- TRBC2:TRBC1:TRAC (LOC102158035) complex leads to Cell proliferation Tregs (PMID 30893423)
- TRBC2:TRBC1:TRAC (LOC102158035) complex stimulates PI3K/Akt/mTor pathway (PMID 22539794)
- PI3K/Akt/mTor pathway inhibits FOXO1 (PMID 22539794)
- serotonine leads to Cell proliferation Tregs (PMID 30893423)
- serotonine binds HTR7
- IL33 leads to Cell proliferation Tregs (PMID 30893423)
- IL33 binds IL1RAP:SSTR2 complex
- IL1RAP:SSTR2 complex stimulates MAPK14
- MAPK14 stimulates FOXP3 [nucleus] (PMID 28484466)
- CD47 leads to SIRPA (LOC100736623)
- SIRPA (LOC100736623) stimulates RAC1/Akt-pathway
- RAC1/Akt-pathway leads to Neuroprotection and cell survival
- CCL1 binds CCR8
- CCR8 leads to Chemotaxis
- CD274 binds PDCD1 (PMID 37161548)
- PDCD1 inhibits Inflammation (PMID 37161548)
- PDCD1 stimulates FOXP3 [nucleus] (this step stimulates (TGFB2, TGFB1); PMID 37161548)
- CCL20 binds CCR6
- CCR6 leads to Chemotaxis
- (FOXO1, FOXO3) inhibits FOXP3 [nucleus] (PMID 22539794)
- IL10 binds IL10RA:IL10RB complex (PMID 38807592)
- IL10 inhibits Expression of pro-inflammatory cytokines (PMID 24146044)
- IL10RA:IL10RB complex modifies (JAK1 {P}, TYK2 {P})
- (JAK1 {P}, TYK2 {P}) stimulates STAT3 {P} (PMID 38807592)
- cell -- Pro-inflammatory cytokines
- cell -- (IL1B, TNF, ROS1, IFNG, glutamate, FAM20C, nitric oxide)
- cell -- IGF1
- Pro-inflammatory cytokines leads to Inflammation
- (IL1B, TNF, ROS1, IFNG, glutamate, FAM20C, nitric oxide) is converted to cell
- IGF1 is converted to cell
- DNA [nucleus] stimulates NLRP3 (PMID 36803990)
- NLRP3 stimulates CASP1 (PMID 36803990)
- CASP1 stimulates GSDMD (PMID 36803990)
- GSDMD leads to Gasdermin pore (PMID 36803990)
- Gasdermin pore -- IL18
- Gasdermin pore -- IL1B
- TGM2 [nucleus] leads to Oligodendrogenesis (PMID 37197653)
- TNF binds TNFRSF1B (PMID 38807592)
- TNFRSF1B stimulates (NFKB2, NFKB1) (PMID 38807592, 31597740)
- (NFKB2, NFKB1) stimulates FOXP3 [nucleus] (PMID 38807592, 31597740)
- cell inhibits (MYD88, TLR4)
- cell -- SPP1
- cell -- LGALS1
- cell stimulates (TGM2, VEGFA) (PMID 37197653)
- cell -- OSM
- cell -- CCN3
- cell -- IL4
- cell inhibits MMP9 (PMID 37161548)
- (MYD88, TLR4) stimulates (NFKB2, NFKB1) (PMID 36803990)
- (NFKB2, NFKB1) stimulates (NFKB2 {P}, NFKB1 {P}) (PMID 36803990)
- SPP1 binds ITGB3:ITGAV complex (PMID 36028641)
- SPP1 binds CD44 (PMID 36028641)
- ITGB3:ITGAV complex stimulates MAPK/ERK pathway
- ITGB3:ITGAV complex stimulates PI3K/Akt pathway (PMID 35453590)
- ITGB3:ITGAV complex stimulates PTK2 (PMID 35453590)
- ITGB3:ITGAV complex stimulates Microglia phenotipic change: "Reparative microglia"
- MAPK/ERK pathway stimulates NFKB2
- MAPK/ERK pathway leads to Phagocytosis
- PTK2 stimulates RAC1 (PMID 35453590)
- PTK2 stimulates CDC42 (PMID 35453590)
- RAC1 leads to Actin remodeling and cell migration (PMID 35453590)
- CDC42 leads to Actin remodeling and cell migration (PMID 35453590)
- CD44 stimulates MAPK/ERK pathway
- OSM leads to OPC differentiation
- CCN3 leads to OPC differentiation (PMID 28288125, 37161548)
- IL4 inhibits Microglial activity
- MMP9 leads to Damage BBB (PMID 37161548)
- (TGFB2, TGFB1) binds TGFBR2:TGFBR1:TGFBR3 complex (PMID 38807592)
- (TGFB2, TGFB1) inhibits Expression of pro-inflammatory cytokines (PMID 24146044)
- TGFBR2:TGFBR1:TGFBR3 complex stimulates (SMAD2 {P}, SMAD3 {P}) (PMID 38807592)
- (SMAD2 {P}, SMAD3 {P}) stimulates FOXP3 [nucleus] (PMID 38807592)
- TGFB2 stimulates OPC differentiation
- IGF1 binds IGF1R (PMID 25339185)
- IGF1R stimulates PI3K/Akt-pathway (PMID 25339185)
- IGF1R stimulates MAPK-pathway (PMID 17898809)
- (IL12A, EBI3) inhibits Expression of pro-inflammatory cytokines (PMID 39097202)
- (IL12A, EBI3) binds IL12RB1:IL12RB2 complex (PMID 38807592)
- IL12RB1:IL12RB2 complex modifies (TYK2 {P}, JAK1 {P})
- (TYK2 {P}, JAK1 {P}) stimulates (STAT1 {P}, STAT4 {P}) (PMID 38807592)
- EBI3 stimulates OPC differentiation
- (ITGA2, MCAM) is converted to OPC differentiation (PMID 38040953, 38467607)
- MAPK/ERK-pathway inhibits OPC differentiation (PMID 30815939)
- PI3K/Akt-pathway stimulates OPC differentiation (PMID 34356682)
- cell leads to cell
- PDGFA binds PDGFRA
- APOD stimulates Pro-inflammatory cytokines (PMID 36914969)
- JAK/STAT3 pathway stimulates APOD
- JAK/STAT3 pathway stimulates SOCS3 (PMID 36914969)
- SOCS3 inhibits IFNG (PMID 36914969)
- SOCS3 inhibits JAK/STAT3 pathway (PMID 36914969)

Also drawn, without a connecting line: AIF1; CX3CR1; P2RY12; TMEM119; CD68 (LOC100520753); HEXB; CD4; CTLA4; FOXP3; IKZF2; TNF; KLRG1; IL1B; NOS2; CNP; GALC; OLIG2; FOXO4; NKX6-1; MBP; OLIG1; MOG; PLP1; NKX6-2; SOX9; NKX2-2; CSPG4

Genes and proteins (114): FOXP3, TGM2, STAT3, MOG, CNP, LGALS3, IL1RAP, CSPG4, FOXO4, TNF, TYK2, IL2RB, IL1B, STAT1, TRBC2, IGF1, CXCL12, CCL20, TGFBR2, ITGB3, STAT5A, IL33, IL12RB1, IL12A, CTLA4, LGALS1, IL2RG, IL10RA, JAK1, CCL1, NFKB2, CCR8, IL2, TRBC1, SMAD2, NKX6-2, OLIG2, TGFBR1, MAPK14, SPP1, IGF1R, IL10, NOS2, CCN3, ROS1, CD80, LOC100736623, EBI3, KLRG1, IFNG, STAT4, TGFB2, FOXO1, OSM, IKZF2, STAT5B, PDGFA, IL12RB2, NKX2-2, FAM20C, NKX6-1, SOX9, TGFBR3, GALC, EGFR, MBP, IL10RB, SMAD3, FOXO3, SEMA3F, VEGFA, ITGA2, HTR7, CCR6, PDGFRA, CD47, CD274, AREG, JAK3, TNFRSF1B, MMP9, IL2RA, NFKB1, LOC102158035, IL4, TGFB1, PDCD1, OLIG1, PLP1, SSTR2, MCAM, CD4, CD28, ITGAV, CD86, LOC100520753, PTK2, MYD88, AIF1, P2RY12, RAC1, IL6, CASP1, GSDMD, TMEM119, SOCS3, IL18, TLR4, CX3CR1, NLRP3, APOD, CDC42, HEXB, CD44

Metabolites: serotonine (CHEBI:28790), glutamate (CHEBI:14321), nitric oxide (CHEBI:16480)

Diagram labels: MARKERS Microglia; Dopaminergic neuron; Antigen-presenting cell (APC); MARKERS Tregs; IL-33R; Microglia; TCR; IL-2R; Regulatory T cell (Treg); IntegrinR αVβ3; IL-10R; TNFR2; Legend; TGF-ß; TGFßR; Receptor; Protein/gene product; IL-35; Metabolite; Secretion product; IL-35R; Markers; MARKERS Oligodendrocyten; Oligodendrocyte; DAMAGE; REPAIR; MARKERS OPCs; Oigodendrocyte precursor cell (OPC); A2B5
Literature for components:
- FOXP3: PMID 38807592
- TGM2: PMID 37197653
- STAT3 {P}: PMID 38807592
- MOG: PMID 38040953
- CNP: PMID 33526585
- LGALS3: PMID 35798226, 34831271
- IL1RAP: PMID 38040953, 28484466
- CSPG4: PMID 33526585
- FOXO4: PMID 33526585
- TNF: PMID 38040953, 38807592
- TYK2 {P}: PMID 38807592
- IL2RB: PMID 38807592
- IL1B: PMID 23981039, 27663285
- STAT1 {P}: PMID 38807592
- TRBC2: PMID 38040953
- IGF1: PMID 23981039, 35370981
- CXCL12: PMID 35798226, 34356682
- CCL20: PMID 30893423
- TGFBR2: PMID 38807592
- ITGB3: PMID 35453590
- STAT5A {P}: PMID 38807592
- IL33: PMID 28484466
- IL12RB1: PMID 38807592
- IL12A: PMID 32044328
- IGF1: PMID 35798226, 33173466
- CTLA4: PMID 38040953
- LGALS1: PMID 17706645
- IL2RG: PMID 38807592
- IL10RA: PMID 38807592
- JAK1 {P}: PMID 38807592
- CCL1: PMID 30893423
- NFKB2 {P}: PMID 36803990
- CCR8: PMID 38040953
- IL2: PMID 30893423
- TRBC1: PMID 38040953
- SMAD2 {P}: PMID 38807592
- NKX6-2: PMID 33526585
- OLIG2: PMID 33526585
- serotonine: PMID 30893423
- TGFBR1: PMID 38807592
- MAPK14: PMID 28484466
- SPP1: PMID 35798226, 36525591
- IGF1R: PMID 25339185
- IL10: PMID 38040953
- NOS2: PMID 38040953
- CCN3: PMID 38040953
- TNF: PMID 23981039, 25540015, 37628811
- ROS1: PMID 23981039, 15998743
- CD80: PMID 34177907
- FOXP3: PMID 38040953
- SIRPA (LOC100736623): PMID 38040953
- EBI3: PMID 32044328
- KLRG1: PMID 30893423
- IFNG: PMID 23981039, 10759183
- STAT4 {P}: PMID 38807592
- CXCL1: PMID 35798226, 34356682
- TGFB2: PMID 38040953
- FOXO1: PMID 22539794
- OSM: PMID 38040953
- IGF1: PMID 25339185
- IKZF2: PMID 30893423
- STAT5B: PMID 38807592
- PDGFA: PMID 33526585
- IL12RB2: PMID 38807592
- NKX2-2: PMID 33526585
- glutamate: PMID 23981039, 11205156
- FAM20C: PMID 23981039
- NKX6-1: PMID 33526585
- NFKB2: PMID 31597740, 38807592
- SOX9: PMID 33526585
- TGFBR3: PMID 38807592
- GALC: PMID 33526585
- EGFR: PMID 27432879
- MBP: PMID 33526585
- IL10RB: PMID 38807592
- SMAD3 {P}: PMID 38807592
- FOXO3: PMID 22539794
- SEMA3F: PMID 35798226, 17855378, 35822550
- VEGFA: PMID 37197653
- ITGA2: PMID 38040953
- HTR7: PMID 38040953
- CCR6: PMID 38040953
- PDGFRA: PMID 33526585
- CD47: PMID 38040953, 11306274
- CD274: PMID 37161548
- AREG: PMID 38040953
- JAK3 {P}: PMID 38807592
- TNFRSF1B: PMID 38807592, 31597740
- MMP9: PMID 37161548
- IL2RA: PMID 38807592
- NFKB1: PMID 31597740, 38807592
- TRAC (LOC102158035): PMID 38040953
- IL4: PMID 34015256
- TGFB1: PMID 38040953
- PDCD1: PMID 37161548
- OLIG1: PMID 33526585
- PLP1: PMID 33526585
- nitric oxide: PMID 23981039, 15998743
- SSTR2: PMID 38040953, 28484466
- MCAM: PMID 38040953
- CD4: PMID 36803990
- CD28: PMID 34177907
- ITGAV: PMID 35453590
- NFKB1 {P}: PMID 36803990
- CD86: PMID 34177907
- SPP1: PMID 34015256
- PTK2: PMID 35453590
- MYD88: PMID 36803990
- RAC1: PMID 35453590
- IL6: PMID 36803990
- CASP1: PMID 36803990
- IFNG: PMID 36803990
- GSDMD: PMID 36803990
- NFKB2: PMID 36803990
- SOCS3: PMID 36914969
- IL18: PMID 36803990
- TLR4: PMID 36803990
- NFKB1: PMID 36803990
- NLRP3: PMID 36803990
- APOD: PMID 36914969
- CDC42: PMID 35453590
- IL1B: PMID 36803990, 38040953
- TNF: PMID 36803990
- CD44: PMID 35453590
- IL1B: PMID 36803990
References:
- Liu R et al. (2023) Regulatory T cells promote functional recovery after spinal cord injury by alleviating microglia inflammation via STAT3 inhibition. CNS Neurosci Ther. PMID 36914969
- Li J et al. (2005) Peroxynitrite generated by inducible nitric oxide synthase and NADPH oxidase mediates microglial toxicity to oligodendrocytes. Proc Natl Acad Sci U S A. PMID 15998743
- Lin EY et al. (2023) Osteopontin (OPN)/SPP1: from its biochemistry to biological functions in the innate immune system and the central nervous system (CNS). Int Immunol. PMID 36525591
- Pouly S et al. (2000) Interferon-gamma modulates human oligodendrocyte susceptibility to Fas-mediated apoptosis. J Neuropathol Exp Neurol. PMID 10759183
- Harris F et al. (2023) IL-2-based approaches to Treg enhancement. Clin Exp Immunol. PMID 36399073
- Bilbao D et al. (2014) Insulin-like growth factor-1 stimulates regulatory T cells and suppresses autoimmune disease. EMBO Mol Med. PMID 25339185
- Kalafatakis I et al. (2021) Oligodendrocytes and Microglia: Key Players in Myelin Development, Damage and Repair. Biomolecules. PMID 34356682
- Tao Y et al. (2007) Mechanisms of disease: signaling of the insulin-like growth factor 1 receptor pathway--therapeutic perspectives in cancer. Nat Clin Pract Oncol. PMID 17898809
- Pukoli D et al. (2023) Smouldering Lesion in MS: Microglia, Lymphocytes and Pathobiochemical Mechanisms. Int J Mol Sci. PMID 37628811
- Wang S et al. (2016) Amphiregulin Confers Regulatory T Cell Suppressive Function and Tumor Invasion via the EGFR/GSK-3β/Foxp3 Axis. J Biol Chem. PMID 27432879
- Ma J et al. (2012) Protein kinase C-θ inhibits inducible regulatory T cell differentiation via an AKT-Foxo1/3a-dependent pathway. J Immunol. PMID 22539794
- Suo N et al. (2019) Inhibition of MAPK/ERK pathway promotes oligodendrocytes generation and recovery of demyelinating diseases. Glia. PMID 30815939
- Aigrot MS et al. (2022) Genetically modified macrophages accelerate myelin repair. EMBO Mol Med. PMID 35822550
- Fiore NT et al. (2024) Interleukin-35 alleviates neuropathic pain and induces an anti-inflammatory shift in spinal microglia in nerve-injured male mice. Brain Behav Immun. PMID 39097202
- Peferoen L et al. (2014) Oligodendrocyte-microglia cross-talk in the central nervous system. Immunology. PMID 23981039
- Wang Y et al. (2023) Regulatory T cells alleviate myelin loss and cognitive dysfunction by regulating neuroinflammation and microglial pyroptosis via TLR4/MyD88/NF-κB pathway in LPC-induced demyelination. J Neuroinflammation. PMID 36803990
- Liston A et al. (2024) Brain regulatory T cells. Nat Rev Immunol. PMID 38040953
- Ebner F et al. (2013) Microglial activation milieu controls regulatory T cell responses. J Immunol. PMID 24146044
- Griesenauer B et al. (2017) The ST2/IL-33 Axis in Immune Cells during Inflammatory Diseases. Front Immunol. PMID 28484466
- Chen H et al. (2023) Role of regulatory T cells in spinal cord injury. Eur J Med Res. PMID 37161548
- Huang H et al. (2023) Immunological Markers for Central Nervous System Glia. Neurosci Bull. PMID 36028641
- Soares LC et al. (2021) Novel Galectin-3 Roles in Neurogenesis, Inflammation and Neurological Diseases. Cells. PMID 34831271
- Ishibashi S et al. (2007) Galectin-1 regulates neurogenesis in the subventricular zone and promotes functional recovery after stroke. Exp Neurol. PMID 17706645
- Ito M et al. (2019) Tissue regulatory T cells and neural repair. Int Immunol. PMID 30893423
- Brown EJ et al. (2001) Integrin-associated protein (CD47) and its ligands. Trends Cell Biol. PMID 11306274
- Dombrowski Y et al. (2017) Regulatory T cells promote myelin regeneration in the central nervous system. Nat Neurosci. PMID 28288125
- Akay LA et al. (2021) Cell of all trades: oligodendrocyte precursor cells in synaptic, vascular, and immune function. Genes Dev. PMID 33526585
- Williams A et al. (2007) Semaphorin 3A and 3F: key players in myelin repair in multiple sclerosis? Brain. PMID 17855378
- Cheru N et al. (2023) Regulatory T cells in peripheral tissue tolerance and diseases. Front Immunol. PMID 37197653
- Tseng WY et al. (2019) TNF receptor 2 signaling prevents DNA methylation at the Foxp3 promoter and prevents pathogenic conversion of regulatory T cells. Proc Natl Acad Sci U S A. PMID 31597740
- Werner P et al. (2000) Glutamate excitotoxicity--a mechanism for axonal damage and oligodendrocyte death in Multiple Sclerosis? J Neural Transm Suppl. PMID 11205156
- Pons V et al. (2020) Beneficial Roles of Microglia and Growth Factors in MS, a Brief Review. Front Cell Neurosci. PMID 33173466
- Shi L et al. (2021) Treg cell-derived osteopontin promotes microglia-mediated white matter repair after ischemic stroke. Immunity. PMID 34015256
- Zhang Y et al. (2021) Treg: A Promising Immunotherapeutic Target in Oral Diseases. Front Immunol. PMID 34177907
- Zhou Y et al. (2017) Interleukin-1β impedes oligodendrocyte progenitor cell recruitment and white matter repair following chronic cerebral hypoperfusion. Brain Behav Immun. PMID 27663285
- Matsushita M et al. (2022) Connecting the Dots Between the Gut-IGF-1-Prostate Axis: A Role of IGF-1 in Prostate Carcinogenesis. Front Endocrinol (Lausanne). PMID 35370981
- Rahimian R et al. (2022) Targeting microglia-oligodendrocyte crosstalk in neurodegenerative and psychiatric disorders. Drug Discov Today. PMID 35798226
- Patrick Miller-Rhodes (2022) A Guide to Microglia Markers https://www.biocompare.com/Editorial-Articles/586779-A-Guide-to-Microglial-Markers/.
- Wang LW et al. (2014) TNFR1-JNK signaling is the shared pathway of neuroinflammation and neurovascular damage after LPS-sensitized hypoxic-ischemic injury in the immature brain. J Neuroinflammation. PMID 25540015
- de la Fuente AG et al. (2024) Ageing impairs the regenerative capacity of regulatory T cells in mouse central nervous system remyelination. Nat Commun. PMID 38467607
- Liu X et al. (2020) Regulatory T cell is critical for interleukin-33-mediated neuroprotection against stroke. Exp Neurol. PMID 32044328
- Rosmus DD et al. (2022) The Role of Osteopontin in Microglia Biology: Current Concepts and Future Perspectives. Biomedicines. PMID 35453590
- Zong Y et al. (2024) Regulation of Treg cells by cytokine signaling and co-stimulatory molecules. Front Immunol. PMID 38807592